Lipoprotein biosynthesis (signal peptide cleavage) in Streptococcus pantholopis

Class: Protein modification. Proteins placed by automatic annotation (unreviewed entries).

Other members. Genes: lspA (A0O21_01970, A0A172Q602)
